UDP-N-acetyl-alpha-D-glucosamine biosynthesis in Acetobacter orleanensis

Class: Nucleotide-sugar biosynthesis. Proteins placed by automatic annotation (unreviewed entries).

Sub-pathway: UDP-N-acetyl-alpha-D-glucosamine from N-acetyl-alpha-D-glucosamine 1-phosphate
Step 1 of 1: UDP-N-acetylglucosamine diphosphorylase (EC 2.7.7.23); glucosamine-1-phosphate N-acetyltransferase (EC 2.3.1.157). Genes: glmU (AOR01nite_15450, A0A4Y3TMP1)
  N-acetyl-alpha-D-glucosamine 1-phosphate + UTP + H(+) = UDP-N-acetyl-alpha-D-glucosamine + diphosphate [RHEA:13509]
  alpha-D-glucosamine 1-phosphate + acetyl-CoA = N-acetyl-alpha-D-glucosamine 1-phosphate + CoA + H(+) [RHEA:13725]
